Hdac8
Organism: Mus musculus (translated from human by orthology)
Identifier: Q8VH37
Protein name: Histone deacetylase 8

Regulation collected from pathway and interaction resources:
Prkaca (cAMP-dependent protein kinase catalytic subunit alpha) inhibits Hdac8 [HPRD, Kinexus, NCI-PID, PhosphoPoint, PhosphoSite, SIGNOR, Wang, iPTMnet, phosphoELM; PMID 14701748, 15242608, 31633931, 16809764]
Signalling regulators without a cited paper, each activates Hdac8: Cdk7, Clk1, Dyrk1b, Lck [Wang]
Signalling regulators without a cited paper, each acts on Hdac8: Prkx [HPRD, PhosphoSite, phosphoELM]
Ar (Androgen receptor) regulates transcription of Hdac8 [HTRIdb; PMID 20610535]
Foxp3 (Forkhead box protein P3) regulates transcription of Hdac8 [HTRIdb; PMID 20554955]
Sox4 (Transcription factor SOX-4) induces transcription of Hdac8 [HOCOMOCO, TRRUST, DoRothEA confidence A; PMID 23482931]
Phosphorylation at Ser39 by Prkaca [HPRD, KEA, NCI-PID, PhosphoSite, SIGNOR, phosphoELM; PMID 14701748, 16809764]; Prkx [HPRD, PhosphoSite, phosphoELM]
Binding partners, no direction known: Runx1t1 [HPRD, SPIKE; PMID 11533236, 12874834, 16713569]